EMBL GEMs Acetitomaculum ruminis DSM 5522: Pyruvate metabolism
Organism: Acetitomaculum ruminis DSM 5522
9 reactions and 6 genes.
The model file names no subsystems; reactions are grouped by the subsystem or pathway that their identifiers have in BiGG, VMH, KEGG or MetaCyc, so a group may be only a fragment of its pathway.

- Acetate + ATP <-> Acetyl phosphate + ADP in the cytosol. Acetate kinase (EC 2.7.2.15), encoded by WP_092870167.1.
- Acetyl-CoA + Phosphate <-> Acetyl phosphate + CoA in the cytosol. Phosphotransacetylase (EC 2.3.1.8), encoded by WP_092870169.1.
- Acetol + H+ + NADPH -> (S)-Propane-1,2-diol + NADP+ in the cytosol. Aldose reductase (acetol), no gene assigned.
- L-Lactate <-> D-Lactate in the cytosol. Lactate racemase (EC 5.1.2.1), no gene assigned.
- CoA + Pyruvate -> Acetyl-CoA + Formate in the cytosol. Pyruvate formate lyase (EC 2.3.1.54), encoded by WP_092870381.1 and WP_092870387.1.
- Acetaldehyde + CoA + NAD+ <-> Acetyl-CoA + H+ + NADH in the cytosol. Acetaldehyde dehydrogenase (acetylating) (EC 1.2.1.10), encoded by WP_092873692.1.
- Acetate + Succinyl-CoA <-> Acetyl-CoA + Succinate in the cytosol. Succinyl-CoA:acetate CoA transferase (EC 2.8.3.18), no gene assigned.
- Acetaldehyde + H+ + NADH -> Ethanol + NAD+ in the cytosol. Alcohol dehydrogenase  reverse rxn  acetaldehyde   ethanol (EC 1.1.1.71), encoded by WP_092870385.1.
- Ethanol + NAD+ <-> Acetaldehyde + H+ + NADH in the cytosol. Alcohol dehydrogenase (ethanol) (EC 1.1.1.71), encoded by WP_092870385.1.

Genes: WP_092873692.1, WP_092870167.1, WP_092870385.1, WP_092870381.1, WP_092870387.1, WP_092870169.1